Target: Mpg
Organism: Rattus norvegicus (translated from human by orthology)
Identifier: D3ZEM0

Regulation collected from pathway and interaction resources:
- A6J4J4 activates Mpg [REACH, SIGNOR, Sparser; PMID 25100205]
- A6K033 activates Mpg [SIGNOR; PMID 25207814]
- Ube2d1 activates Mpg [SIGNOR; PMID 25207814]
- Ube2d3 activates Mpg [SIGNOR; PMID 25207814]
- Nr3c1 induces transcription of Mpg [ExTRI, NTNU.Curated; PMID 8756339]
- Sp1 (Transcription factor Sp1) induces transcription of Mpg [RegNetwork, TRED, TRRUST, DoRothEA confidence A; PMID 10563836]
- Tfap2a induces transcription of Mpg [ExTRI, RegNetwork, TRED, TRRUST, DoRothEA confidence A; PMID 10563836]
- Binding partners, no direction known: Hsd17b14 [HINT, IntAct; PMID 25910212, 25416956, 31515488]; Prnp [Lit-BM-17, SPIKE; PMID 18482256]; Rad23a [HPRD, Lit-BM-17, SPIKE; PMID 10854423, 16713569]; Rad23b [HPRD, SPIKE; PMID 10854423, 16713569]